MapMan bin: Amino acid metabolism > biosynthesis > aspartate family > aspartate-derived amino acids > methionine > S-methylmethionine cycle > methionine S-methyltransferase
Species: Musa acuminata
Database: MapMan bin assignment (PLAZA 5.0)
Identifier: 4.1.2.2.6.3.2
Parent bin: Amino acid metabolism > biosynthesis > aspartate family > aspartate-derived amino acids > methionine > S-methylmethionine cycle

Genes assigned to this bin (2):
- Ma11_g09720
- Ma08_g19150
